RNA processing > pre-mRNA splicing > U12-type-intron-specific minor spliceosome > U11/U12 small nuclear ribonucleoprotein particle (snRNP)
Ceratophyllum demersum, MapMan bin assignment (PLAZA 5.0)

Identifier: 16.2.4.2
Parent bin: RNA processing > pre-mRNA splicing > U12-type-intron-specific minor spliceosome
Child terms with annotated genes: RNA processing > pre-mRNA splicing > U12-type-intron-specific minor spliceosome > U11/U12 small nuclear ribonucleoprotein particle (snRNP) > protein factor (U11/U12-20K) (1); RNA processing > pre-mRNA splicing > U12-type-intron-specific minor spliceosome > U11/U12 small nuclear ribonucleoprotein particle (snRNP) > protein factor (U11/U12-25K) (1); RNA processing > pre-mRNA splicing > U12-type-intron-specific minor spliceosome > U11/U12 small nuclear ribonucleoprotein particle (snRNP) > RNA chaperone (U11/U12-31K) (1); RNA processing > pre-mRNA splicing > U12-type-intron-specific minor spliceosome > U11/U12 small nuclear ribonucleoprotein particle (snRNP) > protein factor (U11/U12-65K) (1)

RNA processing > pre-mRNA splicing > U12-type-intron-specific minor spliceosome > U11/U12 small nuclear ribonucleoprotein particle (snRNP) > protein factor (U11/U12-20K) (1):
- CDE08G0276

RNA processing > pre-mRNA splicing > U12-type-intron-specific minor spliceosome > U11/U12 small nuclear ribonucleoprotein particle (snRNP) > protein factor (U11/U12-25K) (1):
- CDE08G0347

RNA processing > pre-mRNA splicing > U12-type-intron-specific minor spliceosome > U11/U12 small nuclear ribonucleoprotein particle (snRNP) > RNA chaperone (U11/U12-31K) (1):
CDE08G1030

RNA processing > pre-mRNA splicing > U12-type-intron-specific minor spliceosome > U11/U12 small nuclear ribonucleoprotein particle (snRNP) > protein factor (U11/U12-65K) (1):
CDE02G0906
